Pathway: Valine, leucine and isoleucine degradation - Enterobacter intestinihominis
KEGG pathway eit00280
Organism: Enterobacter intestinihominis (Prokaryotes > Bacteria > Enterobacteria > Enterobacter)
Derived from the reference map by orthology, which does not show that the pathway is active here.
Only part of this genome's gene assignments is listed here.
Class: Metabolism > Amino acid metabolism

## Reactions
  Enzyme N6-(dihydrolipoyl)lysine => Enzyme N6-(lipoyl)lysine. Enzyme N6-(dihydrolipoyl)lysine + NAD+ <=> Enzyme N6-(lipoyl)lysine + NADH + H+ (R07618, EC 1.8.1.4). Catalysed by dihydrolipoyl dehydrogenase: lpdA (ACN6BD_03750).
  2-Methylbut-2-enoyl-CoA => (2S,3S)-3-Hydroxy-2-methylbutanoyl-CoA. (2S,3S)-3-Hydroxy-2-methylbutanoyl-CoA <=> 2-Methylbut-2-enoyl-CoA + H2O (R04204, EC 4.2.1.17). Catalysed by 3-hydroxyacyl-CoA dehydrogenase / enoyl-CoA hydratase / 3-hydroxybutyryl-CoA epimerase: fadJ (ACN6BD_15385); 3-hydroxyacyl-CoA dehydrogenase / enoyl-CoA hydratase / 3-hydroxybutyryl-CoA epimerase / enoyl-CoA isomerase: fadB (ACN6BD_21630).
  (2S,3S)-3-Hydroxy-2-methylbutanoyl-CoA <=> 2-Methylacetoacetyl-CoA. (2S,3S)-3-Hydroxy-2-methylbutanoyl-CoA + NAD+ <=> 2-Methylacetoacetyl-CoA + NADH + H+ (R04203, EC 1.1.1.35). Catalysed by 3-hydroxyacyl-CoA dehydrogenase / enoyl-CoA hydratase / 3-hydroxybutyryl-CoA epimerase: fadJ; 3-hydroxyacyl-CoA dehydrogenase / enoyl-CoA hydratase / 3-hydroxybutyryl-CoA epimerase / enoyl-CoA isomerase: fadB.
  2-Methylacetoacetyl-CoA => Propanoyl-CoA + Acetyl-CoA. Propanoyl-CoA + Acetyl-CoA <=> CoA + 2-Methylacetoacetyl-CoA (R00927, EC 2.3.1.16). Catalysed by acetyl-CoA acyltransferase: fadI (ACN6BD_15390), fadA (ACN6BD_21635).
  Acetyl-CoA <=> Acetoacetyl-CoA. 2 Acetyl-CoA <=> CoA + Acetoacetyl-CoA (R00238, EC 2.3.1.16). Catalysed by acetyl-CoA acyltransferase: fadI, fadA.
  2-Methylprop-2-enoyl-CoA => (S)-3-Hydroxyisobutyryl-CoA. 2-Methylprop-2-enoyl-CoA + H2O <=> (S)-3-Hydroxyisobutyryl-CoA (R04224, EC 4.2.1.17). Catalysed by 3-hydroxyacyl-CoA dehydrogenase / enoyl-CoA hydratase / 3-hydroxybutyryl-CoA epimerase: fadJ; 3-hydroxyacyl-CoA dehydrogenase / enoyl-CoA hydratase / 3-hydroxybutyryl-CoA epimerase / enoyl-CoA isomerase: fadB.
  3-Methylcrotonyl-CoA <=> 3-Hydroxyisovaleryl-CoA. 3-Hydroxyisovaleryl-CoA <=> 3-Methylcrotonyl-CoA + H2O (R04137, EC 4.2.1.17). Catalysed by 3-hydroxyacyl-CoA dehydrogenase / enoyl-CoA hydratase / 3-hydroxybutyryl-CoA epimerase: fadJ; 3-hydroxyacyl-CoA dehydrogenase / enoyl-CoA hydratase / 3-hydroxybutyryl-CoA epimerase / enoyl-CoA isomerase: fadB.
